Organism: Chitinophaga oryziterrae. Proteins placed by automatic annotation (unreviewed entries).

Sub-pathway: glycine from L-serine
Step 1 of 1: glycine hydroxymethyltransferase (EC 2.1.2.1). Genes: glyA (GO495_28860, A0A6N8JK59)
  (6R)-5,10-methylene-5,6,7,8-tetrahydrofolate + glycine + H2O = (6S)-5,6,7,8-tetrahydrofolate + L-serine [RHEA:15481]

Pathway: glycine biosynthesis (amino-acid biosynthesis) in Chitinophaga oryziterrae.
